# Degradation of flavonoids - Thalassotalea psychrophila
KEGG pathway tpsy00946
Organism: Thalassotalea psychrophila (Prokaryotes > Bacteria > other Gammaproteobacteria > Thalassotalea)
Derived from the reference map by orthology, which does not show that the pathway is active here.
Only part of this genome's gene assignments is listed here.
Class: Metabolism > Biosynthesis of other secondary metabolites

[Reactions]
Daidzin => Daidzein. Daidzin + H2O <=> Daidzein + beta-D-Glucose (R13051, EC 3.2.1.21). Catalysed by beta-glucosidase: RGQ13_00400, RGQ13_03545, RGQ13_03580, RGQ13_15630, bglX (RGQ13_16760), RGQ13_16765; beta-glucosidase: RGQ13_15640.
Genistin => Genistein. Genistin + H2O <=> Genistein + beta-D-Glucose (R13052, EC 3.2.1.21). Catalysed by beta-glucosidase: RGQ13_00400, RGQ13_03545, RGQ13_03580, RGQ13_15630, bglX, RGQ13_16765; beta-glucosidase: RGQ13_15640.
Isoquercitrin => Quercetin. Isoquercitrin + H2O <=> Quercetin + beta-D-Glucose (R13065, EC 3.2.1.21). Catalysed by beta-glucosidase: RGQ13_00400, RGQ13_03545, RGQ13_03580, RGQ13_15630, bglX, RGQ13_16765; beta-glucosidase: RGQ13_15640.
Naringenin 7-O-beta-D-glucoside => Naringenin. Naringenin 7-O-beta-D-glucoside + H2O <=> Naringenin + beta-D-Glucose (R13081, EC 3.2.1.21). Catalysed by beta-glucosidase: RGQ13_00400, RGQ13_03545, RGQ13_03580, RGQ13_15630, bglX, RGQ13_16765; beta-glucosidase: RGQ13_15640.
